Thiamine diphosphate biosynthesis in Shewanella canadensis

Class: Cofactor biosynthesis. Proteins placed by automatic annotation (unreviewed entries).

Sub-pathway: thiamine diphosphate from thiamine phosphate
Step 1 of 1: thiamine-phosphate kinase (EC 2.7.4.16). Genes: thiL (EKG38_12465, A0A3S0IM87)
  thiamine phosphate + ATP = thiamine diphosphate + ADP [RHEA:15913]

Not placed at a step:
Member: tRNA uracil 4-sulfurtransferase (EC 2.8.1.4). Genes: thiI (EKG38_18585, A0A3S0KSL7)
  [ThiI sulfur-carrier protein]-S-sulfanyl-L-cysteine + a uridine in tRNA + 2 reduced [2Fe-2S]-[ferredoxin] + ATP + H(+) = [ThiI sulfur-carrier protein]-L-cysteine + a 4-thiouridine in tRNA + 2 oxidized [2Fe-2S]-[ferredoxin] + AMP + diphosphate [RHEA:24176]
  [ThiS sulfur-carrier protein]-C-terminal Gly-Gly-AMP + S-sulfanyl-L-cysteinyl-[cysteine desulfurase] + AH2 = [ThiS sulfur-carrier protein]-C-terminal-Gly-aminoethanethioate + L-cysteinyl-[cysteine desulfurase] + A + AMP + 2 H(+) [RHEA:43340]
Member: phosphomethylpyrimidine synthase (EC 4.1.99.17). Genes: thiC (EKG38_18265, A0A431WQG7)
  5-amino-1-(5-phospho-beta-D-ribosyl)imidazole + S-adenosyl-L-methionine = 4-amino-2-methyl-5-(phosphooxymethyl)pyrimidine + CO + 5'-deoxyadenosine + formate + L-methionine + 3 H(+) [RHEA:24840]
Member: thiazole synthase (EC 2.8.1.10). Genes: thiG (EKG38_18245, A0A431WPU7)
  [ThiS sulfur-carrier protein]-C-terminal-Gly-aminoethanethioate + 2-iminoacetate + 1-deoxy-D-xylulose 5-phosphate = [ThiS sulfur-carrier protein]-C-terminal Gly-Gly + 2-[(2R,5Z)-2-carboxy-4-methylthiazol-5(2H)-ylidene]ethyl phosphate + 2 H2O + H(+) [RHEA:26297]
Other members. Genes: EKG38_18260 (A0A3S0RW64)
